One subsystem of EMBL GEMs Porphyrobacter dokdonensis DSW 74, a genome-scale metabolic model of Porphyrobacter dokdonensis DSW 74: 12 reactions and 10 genes.
The model file names no subsystems; reactions are grouped by the subsystem or pathway that their identifiers have in BiGG, VMH, KEGG or MetaCyc, so a group may be only a fragment of its pathway.

1. Sedoheptulose 1,7-bisphosphate D-glyceraldehyde-3-phosphate-lyase, EC 4.1.2.13
   Sedoheptulose 1,7-bisphosphate <-> Dihydroxyacetone phosphate + D-Erythrose 4-phosphate  (cytosol)
   Genes: WP_068863095.1

2. Transaldolase, EC 2.2.1.2
   Glyceraldehyde 3-phosphate + Sedoheptulose 7-phosphate <-> D-Erythrose 4-phosphate + D-Fructose 6-phosphate  (cytosol)
   Genes: WP_068861966.1

3. Transketolase, EC 2.2.1.1
   D-Erythrose 4-phosphate + D-Xylulose 5-phosphate <-> D-Fructose 6-phosphate + Glyceraldehyde 3-phosphate  (cytosol)
   Genes: WP_068863086.1

4. Transketolase, EC 2.2.1.1
   Alpha-D-Ribose 5-phosphate + D-Xylulose 5-phosphate <-> Glyceraldehyde 3-phosphate + Sedoheptulose 7-phosphate  (cytosol)
   Genes: WP_068863086.1

5. Glucose 6-phosphate dehydrogenase, EC 1.1.1.49
   D-Glucose 6-phosphate + NADP+ <-> 6-phospho-D-glucono-1,5-lactone + H+ + NADPH  (cytosol)
   Genes: WP_068865598.1

6. 6-phosphogluconolactonase, EC 3.1.1.31
   6-phospho-D-glucono-1,5-lactone + H2O -> 6-Phospho-D-gluconate + H+  (cytosol)
   Genes: WP_068862853.1

7. 6-phosphogluconate dehydratase, EC 4.2.1.12
   6-Phospho-D-gluconate -> 2-Dehydro-3-deoxy-D-gluconate 6-phosphate + H2O  (cytosol)
   Genes: WP_068865597.1

8. 2-dehydro-3-deoxy-phosphogluconate aldolase, EC 4.1.2.55
   2-Dehydro-3-deoxy-D-gluconate 6-phosphate -> Glyceraldehyde 3-phosphate + Pyruvate  (cytosol)
   Genes: WP_068865596.1

9. Glucose 6 phosphate isomerase, EC 5.3.1.9
   D-Glucose 6-phosphate <-> Beta D glucose 6 phosphate  (cytosol)
   Genes: WP_068862049.1

10. Beta-D-Glucose-6-phosphate NADP+ 1-oxoreductase, EC 1.1.1.49
   NADP+ + Beta D glucose 6 phosphate -> 6-phospho-D-glucono-1,5-lactone + H+ + NADPH  (cytosol)
   Genes: WP_068865598.1

11. Ribose-5-phosphate isomerase, EC 5.3.1.6
   Alpha-D-Ribose 5-phosphate <-> D-Ribulose 5-phosphate  (cytosol)
   Genes: WP_068863354.1

12. Ribulose 5-phosphate 3-epimerase, EC 5.1.3.1
   D-Ribulose 5-phosphate <-> D-Xylulose 5-phosphate  (cytosol)
   Genes: WP_068864699.1

Subsystem: Pentose phosphate pathway